Cofactor and Prosthetic Group Biosynthesis in Novosphingobium fuchskuhlense FNE08 7
Subsystem of EMBL GEMs Novosphingobium fuchskuhlense FNE08 7, a genome-scale metabolic model of Novosphingobium fuchskuhlense FNE08 7. It holds 125 reactions and 95 genes.
The model file names no subsystems; reactions are grouped by the subsystem or pathway that their identifiers have in BiGG, VMH, KEGG or MetaCyc, so a group may be only a fragment of its pathway.

1. Acyl-carrier protein synthase, EC 2.7.8.7
   Apoprotein + CoA => Acyl carrier protein + H+ + Adenosine 3',5'-bisphosphate  (cytosol)
   Genes: WP_067907605.1

2. 4-amino-4-deoxychorismate synthase, EC 2.6.1.85
   Chorismate + L-Glutamine => 4-amino-4-deoxychorismate + L-Glutamate  (cytosol)
   Genes: WP_067906253.1

3. 4-aminobenzoate synthase, EC 4.1.3.38
   4-amino-4-deoxychorismate => 4-Aminobenzoate + H+ + Pyruvate  (cytosol)
   Genes: WP_067906253.1 or WP_067908476.1

4. Dihydropteroate synthase, EC 2.5.1.15
   4-Aminobenzoate + 6-hydroxymethyl-dihydropterin pyrophosphate => Dihydropteroate + Diphosphate  (cytosol)
   Genes: WP_067910973.1

5. Dihydrofolate synthase, EC 6.3.2.17
   ATP + Dihydropteroate + L-Glutamate => ADP + 7,8-Dihydrofolate + H+ + Phosphate  (cytosol)
   Genes: WP_067913813.1

6. Dihydrofolate reductase, EC 1.5.1.3
   7,8-Dihydrofolate + H+ + NADPH <=> NADP+ + 5,6,7,8-Tetrahydrofolate  (cytosol)
   Genes: WP_067906549.1

7. 1-deoxy-D-xylulose 5-phosphate synthase, EC 2.2.1.7
   Glyceraldehyde 3-phosphate + H+ + Pyruvate => CO2 + 1-deoxy-D-xylulose 5-phosphate  (cytosol)
   Genes: WP_067906408.1

8. 1-deoxy-D-xylulose reductoisomerase, EC 1.1.1.267
   1-deoxy-D-xylulose 5-phosphate + H+ + NADPH => 2-C-methyl-D-erythritol 4-phosphate + NADP+  (cytosol)
   Genes: WP_067908315.1

9. 2-C-methyl-D-erythritol 4-phosphate cytidylyltransferase, EC 2.7.7.60
   2-C-methyl-D-erythritol 4-phosphate + CTP + H+ => 4-(cytidine 5'-diphospho)-2-C-methyl-D-erythritol + Diphosphate  (cytosol)

10. 4-(cytidine 5'-diphospho)-2-C-methyl-D-erythritol kinase, EC 2.7.1.148
   4-(cytidine 5'-diphospho)-2-C-methyl-D-erythritol + ATP => 2-phospho-4-(cytidine 5'-diphospho)-2-C-methyl-D-erythritol + ADP + H+  (cytosol)
   Genes: WP_067910855.1

11. 2-C-methyl-D-erythritol 2,4-cyclodiphosphate synthase, EC 4.6.1.12
   2-phospho-4-(cytidine 5'-diphospho)-2-C-methyl-D-erythritol => 2-C-methyl-D-erythritol 2,4-cyclodiphosphate + CMP  (cytosol)
   Genes: WP_067911172.1

12. 2C-methyl-D-erythritol 2,4 cyclodiphosphate dehydratase
   2-C-methyl-D-erythritol 2,4-cyclodiphosphate + NADH => 1-hydroxy-2-methyl-2-(E)-butenyl 4-diphosphate + H2O + NAD+  (cytosol)
   Genes: WP_067906651.1

13. 1-hydroxy-2-methyl-2-(E)-butenyl 4-diphosphate reductase (dmpp), EC 1.17.1.2
   H+ + 1-hydroxy-2-methyl-2-(E)-butenyl 4-diphosphate + NADH => Dimethylallyl diphosphate + H2O + NAD+  (cytosol)
   Genes: WP_067912802.1 or WP_067913876.1

14. Dimethylallyltranstransferase, EC 2.5.1.1
   Dimethylallyl diphosphate + Isopentenyl diphosphate => Geranyl diphosphate + Diphosphate  (cytosol)
   Genes: WP_067908222.1 or WP_067908926.1

15. Geranyltranstransferase, EC 2.5.1.10
   Geranyl diphosphate + Isopentenyl diphosphate => Farnesyl diphosphate + Diphosphate  (cytosol)
   Genes: WP_067908222.1 or WP_067908926.1 or WP_067912110.1

16. Heme O synthase, EC 2.5.1.-
   Farnesyl diphosphate + H2O + Protoheme => Heme O + Diphosphate  (cytosol)
   Genes: WP_067907622.1

17. Octaprenyl pyrophosphate synthase, EC 2.5.1.90
   Farnesyl diphosphate + 5 Isopentenyl diphosphate => All-trans-Octaprenyl diphosphate + 5 Diphosphate  (cytosol)
   Genes: WP_067908222.1

18. 1,4-dihydroxy-2-naphthoate octaprenyltransferase
   1,4-Dihydroxy-2-naphthoate + All-trans-Octaprenyl diphosphate => 2-Demethylmenaquinone 8 + CO2 + H+ + Diphosphate  (cytosol)

19. S-adenosylmethione:2-demethylmenaquinone methyltransferase
   2-Demethylmenaquinone 8 + S-Adenosyl-L-methionine => S-Adenosyl-L-homocysteine + H+ + Menaquinone 8  (cytosol)
   Genes: WP_067906875.1

20. L-aspartate oxidase
   L-Aspartate + Menaquinone 8 => H+ + Iminoaspartate + Menaquinol 8  (cytosol)
   Genes: WP_067906639.1

21. Quinolinate synthase, EC 2.5.1.72
   Dihydroxyacetone phosphate + Iminoaspartate => 2 H2O + Phosphate + Quinolinate  (cytosol)
   Genes: WP_067906471.1

22. Nicotinate-nucleotide diphosphorylase (carboxylating), EC 2.4.2.19
   2 H+ + 5-Phospho-alpha-D-ribose 1-diphosphate + Quinolinate => CO2 + Nicotinate D-ribonucleotide + Diphosphate  (cytosol)
   Genes: WP_067906332.1

23. Hydroxybenzoate octaprenyltransferase, EC 2.5.1.39
   4-Hydroxybenzoate + All-trans-Octaprenyl diphosphate => 3-Octaprenyl-4-hydroxybenzoate + Diphosphate  (cytosol)
   Genes: WP_067907717.1

24. Octaprenyl-hydroxybenzoate decarboxylase, EC 4.1.1.98
   3-Octaprenyl-4-hydroxybenzoate + H+ => 2-Octaprenylphenol + CO2  (cytosol)

25. 2-Octaprenylphenol hydroxylase
   2-Octaprenylphenol + 0.5 O2 => 2-Octaprenyl-6-hydroxyphenol  (cytosol)
   Genes: WP_067906873.1

26. Undecaprenyl diphosphate synthase, EC 2.5.1, 2.5.1.31, 2.5.1.
   Farnesyl diphosphate + 8 Isopentenyl diphosphate => 8 Diphosphate + Undecaprenyl diphosphate  (cytosol)
   Genes: WP_082697632.1

27. 1-hydroxy-2-methyl-2-(E)-butenyl 4-diphosphate reductase (ipdp), EC 1.17.1.2
   H+ + 1-hydroxy-2-methyl-2-(E)-butenyl 4-diphosphate + NADH => H2O + Isopentenyl diphosphate + NAD+  (cytosol)
   Genes: WP_067912802.1 or WP_067913876.1

28. Thiazole phosphate synthesis
   ATP + L-Cysteine + 1-deoxy-D-xylulose 5-phosphate + L-Tyrosine => 4-Methyl-5-(2-phosphoethyl)-thiazole + L-Alanine + AMP + CO2 + H+ + H2O + Diphosphate + 4-Hydroxy-benzyl alcohol  (cytosol)
   Genes: WP_067912790.1

29. Thiamine-phosphate diphosphorylase, EC 2.5.1.3
   2-Methyl-4-amino-5-hydroxymethylpyrimidine diphosphate + 4-Methyl-5-(2-phosphoethyl)-thiazole + H+ => Diphosphate + Thiamin monophosphate  (cytosol)
   Genes: WP_067906739.1

30. Thiamine-phosphate kinase, EC 2.7.4.16
   ATP + Thiamin monophosphate => ADP + Thiamine diphosphate  (cytosol)
   Genes: WP_067912740.1

31. Alanine transaminase
   L-Alanine + Pyridoxal 5'-phosphate => Pyridoxamine 5'-phosphate + Pyruvate  (cytosol)
   Genes: WP_067908961.1

32. Pyridoxamine 5'-phosphate oxidase, EC 1.4.3.5
   H2O + O2 + Pyridoxamine 5'-phosphate => Hydrogen peroxide + Ammonium + Pyridoxal 5'-phosphate  (cytosol)
   Genes: WP_067906501.1

33. D-alanine transaminase
   D-Alanine + Pyridoxal 5'-phosphate => Pyridoxamine 5'-phosphate + Pyruvate  (cytosol)
   Genes: WP_067908961.1

34. Thiazole phosphate synthesis
   ATP + Dehydroglycine + 1-deoxy-D-xylulose 5-phosphate + H+ + IscS with bound sulfur + NADPH => 4-Methyl-5-(2-phosphoethyl)-thiazole + AMP + CO2 + 2 H2O + IscS sulfur acceptor protein + NADP+ + Diphosphate  (cytosol)

35. ISC Cysteine desulfuration
   L-Cysteine + IscS sulfur acceptor protein => L-Alanine + IscS with bound sulfur  (cytosol)
   Genes: WP_067907431.1 or WP_067907434.1

36. MoaD sulfuration (nadh, assumed)
   IscS with bound sulfur + MoaD Protein with bound AMP + NADH => AMP + IscS sulfur acceptor protein + MoaD Protein with thiocarboxylate + NAD+  (cytosol)

37. Molybdopterin synthase
   Cyclic pyranopterin monophosphate + Cu2+ + 2 MoaD Protein with thiocarboxylate => 5 H+ + 2 MoaD Protein with carboxylate + Molybdopterin  (cytosol)

38. Molybdopterin synthase sulfurylase
   ATP + H+ + MoaD Protein with carboxylate => MoaD Protein with bound AMP + Diphosphate  (cytosol)
   Genes: WP_067906599.1

39. Molybdopterin adenylyltransferase, EC 2.7.7.75
   ATP + H+ + Molybdopterin => Adenylated molybdopterin + Diphosphate  (cytosol)
   Genes: WP_067910846.1

40. Bis-molybdenum cofactor synthase
   Molybdenum cofactor + Adenylated molybdopterin => AMP + Bis-molybdenum cofactor + Cu2+  (cytosol)
   Genes: WP_067912027.1

41. Bis-molybdopterin guanine dinucleotide synthase (single GDP)
   Bis-molybdenum cofactor + GTP + H+ => Bis-molybdopterin mono-guanine dinucleotide + Diphosphate  (cytosol)
   Genes: WP_067906089.1

42. Bis-molybdopterin guanine dinucleotide synthase
   Bis-molybdopterin mono-guanine dinucleotide + GTP + H+ => Bis-molybdopterin guanine dinucleotide + Diphosphate  (cytosol)
   Genes: WP_067906089.1

43. Molybdenum cofactor synthase
   2 H+ + Molybdate + Adenylated molybdopterin => AMP + Cu2+ + H2O + Molybdenum cofactor  (cytosol)
   Genes: WP_067912027.1

44. Gamma-glutamylcysteine synthetase, EC 6.3.2.2
   ATP + L-Cysteine + L-Glutamate => ADP + Gamma-L-Glutamyl-L-cysteine + H+ + Phosphate  (cytosol)

45. Glutathione synthetase, EC 6.3.2.3
   ATP + Gamma-L-Glutamyl-L-cysteine + Glycine => ADP + Reduced glutathione + H+ + Phosphate  (cytosol)
   Genes: WP_067910057.1

46. Formaldehyde glutathione ligase (spontaneous), EC 4.4.1.22
   Formaldehyde + Reduced glutathione <=> Hydroxymethylglutathione  (cytosol)
   Genes: none (spontaneous)

47. Formaldehyde dehydrogenase, EC 1.1.1, 1.1.1.284
   Hydroxymethylglutathione + NAD+ <=> S-Formylglutathione + H+ + NADH  (cytosol)
   Genes: WP_067908010.1

48. S-Formylglutathione hydralase, EC 3.1.2.12
   S-Formylglutathione + H2O => Formate + Reduced glutathione + H+  (cytosol)
   Genes: WP_067907333.1

49. Glutathione oxidoreductase, EC 1.8.1.7
   Oxidized glutathione + H+ + NADPH <=> 2 Reduced glutathione + NADP+  (cytosol)
   Genes: WP_067910908.1

50. Glutamyl-tRNA synthetase, EC 6.1.1.24
   ATP + L-Glutamate + TRNA (Glu) => AMP + L-Glutamyl-tRNA(Glu) + Diphosphate  (cytosol)
   Genes: WP_067906137.1 or WP_067910251.1

51. Glutamyl-tRNA reductase, EC 1.2.1.70
   L-Glutamyl-tRNA(Glu) + H+ + NADPH => L-Glutamate 1-semialdehyde + NADP+ + TRNA (Glu)  (cytosol)

52. Glutamate-1-semialdehyde aminotransferase, EC 5.4.3.8
   L-Glutamate 1-semialdehyde <=> 5-Amino-4-oxopentanoate  (cytosol)
   Genes: WP_067908165.1

53. Porphobilinogen synthase, EC 4.2.1.24
   2 5-Amino-4-oxopentanoate => H+ + 2 H2O + Porphobilinogen  (cytosol)
   Genes: WP_067906483.1

54. Hydroxymethylbilane synthase, EC 4.3.1.8
   H2O + 4 Porphobilinogen => Hydroxymethylbilane + 4 Ammonium  (cytosol)
   Genes: WP_082697598.1

55. Uroporphyrinogen-III synthase, EC 4.2.1.75
   Hydroxymethylbilane => H2O + Uroporphyrinogen III  (cytosol)

56. Uroporphyrinogen methyltransferase, EC 2.1.1.107
   2 S-Adenosyl-L-methionine + Uroporphyrinogen III => 2 S-Adenosyl-L-homocysteine + Dihydrosirohydrochlorin + H+  (cytosol)
   Genes: WP_067912993.1

57. Sirohydrochlorin dehydrogenase (NAD), EC 1.3.1.76
   Dihydrosirohydrochlorin + NAD+ => H+ + NADH + Sirohydrochlorin  (cytosol)
   Genes: WP_067912993.1

58. Sirohydrochlorin ferrochelatase, EC 4.99.1.4
   Fe2+ + Sirohydrochlorin => 3 H+ + Siroheme  (cytosol)
   Genes: WP_067912993.1

59. Uroporphyrinogen decarboxylase (uroporphyrinogen III), EC 4.1.1.37
   4 H+ + Uroporphyrinogen III => 4 CO2 + Coproporphyrinogen III  (cytosol)
   Genes: WP_067906450.1

60. Coproporphyrinogen oxidase (O2 required), EC 1.3.3.3
   Coproporphyrinogen III + 2 H+ + O2 => 2 CO2 + 2 H2O + Protoporphyrinogen IX  (cytosol)
   Genes: WP_067913743.1

61. Protoporphyrinogen oxidase (aerobic), EC 1.3.3.4
   1.5 O2 + Protoporphyrinogen IX => 3 H2O + Protoporphyrin  (cytosol)
   Genes: WP_082697519.1

62. Ferrochelatase, EC 4.99.1.1
   Fe2+ + Protoporphyrin => 2 H+ + Protoheme  (cytosol)
   Genes: WP_067906596.1

63. Oxygen Independent coproporphyrinogen-III oxidase, EC 1.3.99.22
   2 S-Adenosyl-L-methionine + Coproporphyrinogen III => 2 CO2 + 2 5'-Deoxyadenosine + 2 L-Methionine + Protoporphyrinogen IX  (cytosol)
   Genes: WP_067913719.1

64. 5'-deoxyadenosine nuclosidase
   5'-Deoxyadenosine + H2O => 5'-deoxyribose + Adenine  (cytosol)

65. S-adenosylmethione:2-demthylmenaquinole methyltransferase (menaquinone 8), EC 2.1.1.163
   2-Demethylmenaquinol 8 + S-Adenosyl-L-methionine => S-Adenosyl-L-homocysteine + H+ + Menaquinol 8  (cytosol)
   Genes: WP_067906875.1 or WP_067908775.1

66. 4-amino-2-methyl-5-phosphomethylpyrimidine synthetase
   5-amino-1-(5-phospho-D-ribosyl)imidazole + H2O => 4-Amino-2-methyl-5-phosphomethylpyrimidine + 2 Formate + 4 H+  (cytosol)
   Genes: WP_067910943.1

67. Phosphomethylpyrimidine kinase, EC 2.7.4.7
   4-Amino-2-methyl-5-phosphomethylpyrimidine + ATP => 2-Methyl-4-amino-5-hydroxymethylpyrimidine diphosphate + ADP  (cytosol)
   Genes: WP_067906739.1

68. 4-amino-2-methyl-5-phosphomethylpyrimidine synthetase
   5-amino-1-(5-phospho-D-ribosyl)imidazole + H2O + NAD+ => 4-Amino-2-methyl-5-phosphomethylpyrimidine + 2 Formate + 3 H+ + NADH  (cytosol)
   Genes: WP_067910943.1

69. L-aspartate oxidase
   L-Aspartate + Ubiquinone-8 => H+ + Iminoaspartate + Ubiquinol-8  (cytosol)
   Genes: WP_067906639.1

70. L-aspartate oxidase, EC 1.5.99
   L-Aspartate + Fumarate => H+ + Iminoaspartate + Succinate  (cytosol)
   Genes: WP_067906639.1

71. L-aspartate oxidase, EC 1.4.3.16
   L-Aspartate + O2 => H+ + Hydrogen peroxide + Iminoaspartate  (cytosol)
   Genes: WP_067906639.1

72. Biotin synthase (ala-L producing)
   L-Cysteine + Dethiobiotin => L-Alanine + Biotin + 2 H+  (cytosol)
   Genes: WP_067906104.1

73. Biotin synthase, EC 2.8.1.6
   Dethiobiotin + 2 Sulfur <=> Biotin + Hydrogen sulfide  (cytosol)

74. Biotin synthase, EC 2.8.1.6
   S-Adenosyl-L-methionine + Dethiobiotin + Sulfur => Biotin + 5'-Deoxyadenosine + H+ + L-Methionine  (cytosol)
   Genes: WP_067906104.1

75. Cyclic pyranopterin monophosphate synthase, EC 4.1.99.18
   GTP + H2O => Cyclic pyranopterin monophosphate + Diphosphate  (cytosol)

76. 3,4-Dihydroxy-2-butanone-4-phosphate synthase, EC 4.1.99.12
   D-Ribulose 5-phosphate => 3,4-dihydroxy-2-butanone 4-phosphate + Formate + H+  (cytosol)
   Genes: WP_067906081.1 or WP_067913881.1

77. Riboflavin synthase, EC 2.5.1.78
   4-(1-D-Ribitylamino)-5-aminouracil + 3,4-dihydroxy-2-butanone 4-phosphate => 6,7-Dimethyl-8-(1-D-ribityl)lumazine + 2 H2O + Phosphate  (cytosol)
   Genes: WP_067913879.1 or (WP_067912421.1 and WP_067913879.1)

78. Riboflavin synthase, EC 2.5.1.9
   2 6,7-Dimethyl-8-(1-D-ribityl)lumazine => 4-(1-D-Ribitylamino)-5-aminouracil + Riboflavin  (cytosol)
   Genes: WP_067912421.1 or WP_067913879.1 or (WP_067912421.1 and WP_067913879.1)

79. Riboflavin kinase, EC 2.7.1.26
   ATP + Riboflavin => ADP + FMN + H+  (cytosol)
   Genes: WP_067906550.1

80. FMN adenylyltransferase, EC 2.7.7.2
   ATP + FMN + H+ => FAD + Diphosphate  (cytosol)
   Genes: WP_067906550.1

81. FMN reductase, EC 1.5.1.42
   FMN + H+ + NADH => Reduced FMN + NAD+  (cytosol)
   Genes: WP_067906465.1

82. 1,4-dihydroxy-2-napthoyl-CoA synthase
   H+ + O-Succinylbenzoyl-CoA => 1,4-dihydroxy-2-napthoyl-CoA + H2O  (cytosol)

83. 1,4-dihydroxy-2-napthoyl-CoA thioesterase
   1,4-dihydroxy-2-napthoyl-CoA + H2O => CoA + 1,4-Dihydroxy-2-naphthoate + H+  (cytosol)
   Genes: WP_067912538.1

84. FAD reductase, EC 1.5.1.45
   FAD + H+ + NADH => FADH2 + NAD+  (cytosol)
   Genes: WP_067913689.1

85. GDP diphosphokinase, EC 2.7.6.5
   ATP + GDP => AMP + H+ + Guanosine 3',5'-bis(diphosphate)  (cytosol)
   Genes: WP_067914190.1

86. Guanosine-3',5'-bis(diphosphate) 3'-diphosphatase, EC 3.1.7.2
   H2O + Guanosine 3',5'-bis(diphosphate) => GDP + Diphosphate  (cytosol)

87. Glutathione hydralase (periplasmic), EC 3.4.19, 3.4.19.13
   Reduced glutathione + H2O => Cys-Gly + L-Glutamate  (periplasm)
   Genes: WP_067906317.1

88. GTP cyclohydrolase I, EC 3.5.4.16
   GTP + H2O => 2-Amino-4-hydroxy-6-(erythro-1,2,3-trihydroxypropyl)dihydropteridine triphosphate + Formate + H+  (cytosol)
   Genes: WP_067907552.1 or WP_067911415.1 or WP_067913006.1

89. Dihydroneopterin triphosphate pyrophosphatase, EC 3.6.1.67
   2-Amino-4-hydroxy-6-(erythro-1,2,3-trihydroxypropyl)dihydropteridine triphosphate + H2O => Dihydroneopterin monophosphate + H+ + Diphosphate  (cytosol)
   Genes: WP_067906243.1 or WP_067910794.1 or WP_067911118.1 or WP_082698247.1

90. Dihydroneopterin monophosphate dephosphorylase, EC 3.6.1.-
   Dihydroneopterin monophosphate + H2O => Dihydroneopterin + Phosphate  (cytosol)
   Genes: WP_067906243.1 or WP_067910794.1 or WP_082698247.1

91. Dihydroneopterin aldolase reversible, EC 4.1.2.25
   Dihydroneopterin <=> 6-hydroxymethyl dihydropterin + Glycolaldehyde  (cytosol)
   Genes: WP_067913524.1

92. 6-hydroxymethyl-dihydropterin pyrophosphokinase, EC 2.7.6.3
   6-hydroxymethyl dihydropterin + ATP => 6-hydroxymethyl-dihydropterin pyrophosphate + AMP + H+  (cytosol)
   Genes: WP_067909465.1

93. GTP cyclohydrolase II (25drapp), EC 3.5.4.25
   GTP + 3 H2O => 2,5-Diamino-6-(ribosylamino)-4-(3H)-pyrimidinone 5'-phosphate + Formate + 2 H+ + Diphosphate  (cytosol)
   Genes: WP_067906081.1 or WP_067913881.1

94. Diaminohydroxyphosphoribosylaminopryrimidine deaminase (25drapp), EC 3.5.4.26
   2,5-Diamino-6-(ribosylamino)-4-(3H)-pyrimidinone 5'-phosphate + H+ + H2O => 5-Amino-6-(5'-phosphoribosylamino)uracil + Ammonium  (cytosol)
   Genes: WP_067913981.1

95. 5-amino-6-(5-phosphoribosylamino)uracil reductase, EC 1.1.1.193
   5-Amino-6-(5'-phosphoribosylamino)uracil + H+ + NADPH => 5-Amino-6-(5'-phosphoribitylamino)uracil + NADP+  (cytosol)
   Genes: WP_067913981.1

96. Pyrimidine phosphatase, EC 3.1.3.-
   5-Amino-6-(5'-phosphoribitylamino)uracil + H2O => 4-(1-D-Ribitylamino)-5-aminouracil + Phosphate  (cytosol)

97. GTP diphosphokinase, EC 2.7.6.5
   ATP + GTP => AMP + Guanosine 3'-diphosphate 5'-triphosphate + H+  (cytosol)
   Genes: WP_067914190.1

98. Guanosine 3'-diphosphate 5'-triphosphate 3'-diphosphatase, EC 3.1.7.2
   Guanosine 3'-diphosphate 5'-triphosphate + H2O => GTP + Diphosphate  (cytosol)

99. Hydroxymethylpyrimidine kinase (ATP), EC 2.7.1.49
   4-Amino-5-hydroxymethyl-2-methylpyrimidine + ATP => 4-Amino-2-methyl-5-phosphomethylpyrimidine + ADP + H+  (cytosol)
   Genes: WP_067906739.1

100. Lipoyl(octanoyl) transferase
   H+ + Octanoyl-ACP (n-C8:0ACP) => Acyl carrier protein + Octanoate (protein bound)  (cytosol)
   Genes: WP_067906467.1

101. Lipoate synthase
   [4Fe-4S] iron-sulfur cluster + 2 S-Adenosyl-L-methionine + H+ + NAD+ + Octanoate (protein bound) => [2Fe-2S] iron-sulfur cluster + 2 5'-Deoxyadenosine + 2 Fe2+ + Lipoate (protein bound) + 2 L-Methionine + NADH  (cytosol)
   Genes: WP_067912143.1

102. Biotin synthase
   [2Fe-2S] iron-sulfur cluster + S-Adenosyl-L-methionine + Dethiobiotin => [2Fe-1S] desulfurated iron-sulfur cluster + Biotin + 5'-Deoxyadenosine + H+ + L-Methionine  (cytosol)
   Genes: WP_067906104.1

103. SUF [2Fe-2S] regeneration
   [2Fe-1S] desulfurated iron-sulfur cluster + ATP + H2O + SufBCD scaffold complex + SufSE with bound sulfur => ADP + 5 H+ + Phosphate + SufBCD with bound [2Fe-2S] cluster + SufSE sulfur acceptor complex  (cytosol)
   Genes: WP_067906351.1 and WP_067906354.1 and WP_067906356.1 and WP_067913087.1 and WP_082697509.1

104. SUF [2Fe-2S] Synthesis II
   ATP + FADH2 + 2 Fe2+ + H2O + SufBCD with bound [2Fe-2S] cluster + 2 SufSE with bound sulfur => ADP + FAD + 7 H+ + Phosphate + SufBCD with two bound [2Fe-2S] clusters + 2 SufSE sulfur acceptor complex  (cytosol)

105. SUF [4Fe-4S] Reduction
   FADH2 + 2 H+ + SufBCD with two bound [2Fe-2S] clusters => FAD + SufBCD with bound [4Fe-4S] cluster  (cytosol)
   Genes: WP_067906354.1 and WP_067906356.1 and WP_082697509.1

106. SUF [4Fe-4S] Transfer
   4 H+ + SufBCD with bound [4Fe-4S] cluster => [4Fe-4S] iron-sulfur cluster + SufBCD scaffold complex  (cytosol)
   Genes: WP_067906354.1 and WP_067906356.1 and WP_067906395.1 and WP_082697509.1

107. SUF Cysteine desulfuration
   L-Cysteine + SufSE sulfur acceptor complex => L-Alanine + SufSE with bound sulfur  (cytosol)
   Genes: WP_067906351.1 and WP_067913087.1

108. SUF [2Fe-2S] Transfer
   4 H+ + SufBCD with bound [2Fe-2S] cluster => [2Fe-2S] iron-sulfur cluster + SufBCD scaffold complex  (cytosol)
   Genes: WP_067906354.1 and WP_067906356.1 and WP_067906395.1 and WP_082697509.1

109. 3-methyl-2-oxobutanoate hydroxymethyltransferase, EC 2.1.2.11
   3-Methyl-2-oxobutanoate + H2O + 5,10-Methylenetetrahydrofolate => 2-Dehydropantoate + 5,6,7,8-Tetrahydrofolate  (cytosol)
   Genes: WP_067910221.1

110. 2-dehydropantoate 2-reductase, EC 1.1.1.169
   2-Dehydropantoate + H+ + NADPH => NADP+ + (R)-Pantoate  (cytosol)

111. Pantothenate synthase, EC 6.3.2.1
   Beta-Alanine + ATP + (R)-Pantoate => AMP + H+ + (R)-Pantothenate + Diphosphate  (cytosol)
   Genes: WP_067908424.1 or WP_082697530.1

112. Pantothenate kinase, EC 2.7.1.33
   ATP + (R)-Pantothenate => D-4'-Phosphopantothenate + ADP + H+  (cytosol)
   Genes: WP_067908845.1

113. Phosphopantothenate-cysteine ligase, EC 6.3.2.5
   D-4'-Phosphopantothenate + CTP + L-Cysteine => N-((R)-4-Phosphopantothenoyl)-L-cysteine + CMP + H+ + Diphosphate  (cytosol)
   Genes: WP_067909456.1

114. Phosphopantothenoylcysteine decarboxylase, EC 4.1.1.36
   N-((R)-4-Phosphopantothenoyl)-L-cysteine + H+ => CO2 + Pantetheine 4'-phosphate  (cytosol)
   Genes: WP_067909456.1

115. Pantetheine-phosphate adenylyltransferase, EC 2.7.7.3
   ATP + H+ + Pantetheine 4'-phosphate => Dephospho-CoA + Diphosphate  (cytosol)
   Genes: WP_067908929.1

116. Dephospho-CoA kinase, EC 2.7.1.24
   ATP + Dephospho-CoA => ADP + CoA + H+  (cytosol)
   Genes: WP_067906454.1

117. NAD diphosphatase, EC 3.6.1.9
   H2O + NAD+ => AMP + 2 H+ + NMN  (cytosol)
   Genes: WP_067907743.1 or WP_067912074.1

118. Nicotinamide-nucleotide adenylyltransferase, EC 2.7.7.18
   ATP + H+ + NMN => NAD+ + Diphosphate  (cytosol)

119. NAD kinase, EC 2.7.1.23
   ATP + NAD+ => ADP + H+ + NADP+  (cytosol)
   Genes: WP_067911351.1

120. NAD synthase (nh3), EC 6.3.1.5
   ATP + Deamino-NAD+ + Ammonium => AMP + H+ + NAD+ + Diphosphate  (cytosol)
   Genes: WP_067906136.1

121. Pyridoxal kinase, EC 2.7.1.35
   ATP + Pyridoxal => ADP + H+ + Pyridoxal 5'-phosphate  (cytosol)

122. Ribosylnicotinamide kinase, EC 2.7.1.22
   ATP + N Ribosylnicotinamide C11H15N2O5 => ADP + H+ + NMN  (cytosol)
   Genes: WP_067911828.1

123. Tyrosine lyase, EC 4.1.99.19
   S-Adenosyl-L-methionine + NADPH + L-Tyrosine => P-Cresol + 5'-Deoxyadenosine + Dehydroglycine + H+ + L-Methionine + NADP+  (cytosol)
   Genes: WP_067906301.1

124. 4-Hydroxy-L-threonine kinase, EC 2.7.1
   4-Hydroxy-L-threonine + ATP => ADP + H+ + O-Phospho-4-hydroxy-L-threonine  (cytosol)

125. 4-Hydroxy-L-threonine synthase, EC 4.2.3.1
   H2O + O-Phospho-4-hydroxy-L-threonine => 4-Hydroxy-L-threonine + Phosphate  (cytosol)
   Genes: WP_067907638.1